Organism: Secundilactobacillus odoratitofui DSM 19909 = JCM 15043. Proteins placed by automatic annotation (unreviewed entries).

Member: glycerol-3-phosphate dehydrogenase [NAD(P)(+)] (EC 1.1.1.94); glycerol-3-phosphate dehydrogenase (NAD(+)) (EC 1.1.1.8). Genes: gpsA (FD04_GL000019, A0A0R1LWX2)
  sn-glycerol 3-phosphate + NAD(+) = dihydroxyacetone phosphate + NADH + H(+) [RHEA:11092]
  sn-glycerol 3-phosphate + NADP(+) = dihydroxyacetone phosphate + NADPH + H(+) [RHEA:11096]

Pathway: glycerophospholipid metabolism (membrane lipid metabolism) in Secundilactobacillus odoratitofui DSM 19909 = JCM 15043.
